Clusters of the STRING functional association network
Organism: Saccharophagus degradans

Mixed, incl. L-ascorbic acid binding, and Spondin_N: Sde_0552 (Prolyl aminopeptidase. Serine peptidase. MEROPS family S33); Sde_1705 (Hypothetical protein); Sde_3273 (2OG-Fe(II) oxygenase); nhaA3 (Na+/H+ antiporter NhaA); Sde_3700 (2OG-Fe(II) oxygenase); Sde_3701 (Conserved hypothetical protein); Sde_3702 (Conserved hypothetical protein); Sde_3703 (Two component transcriptional regulator, winged helix family); Sde_3704 (ATP-binding region, ATPase-like protein); Sde_3705 (Hypothetical protein)
Spondin_N, and OmpR/PhoB-type DNA-binding domain: Sde_3701 (Conserved hypothetical protein); Sde_3702 (Conserved hypothetical protein); Sde_3703 (Two component transcriptional regulator, winged helix family); Sde_3704 (ATP-binding region, ATPase-like protein); Sde_3705 (Hypothetical protein)
Mostly uncharacterized, incl. Protein of unknown function DUF1631, and SPOR domain: Sde_0395 (Conserved hypothetical protein); Sde_0680 (Transcriptional regulator, XRE family); Sde_0751 (Protein of unknown function DUF1631); Sde_0809 (Zinc finger/thioredoxin putative); Sde_0875 (Protein of unknown function DUF1631); Sde_0876 (N-acetylmuramoyl-L-alanine amidase, family 2); Sde_0877 (Signaling modulator of AmpD, AmpE); Sde_0886 (Conserved hypothetical protein); Sde_0887 (Hypothetical protein); Sde_0895 (Conserved hypothetical protein); Sde_0896 (Regulatory inactivation of DnaA Hda protein); Sde_0917 (Sporulation related); Sde_1056 (Abortive infection protein); Sde_1080 (Conserved hypothetical protein); Sde_1378 (Conserved hypothetical protein); Sde_1672 (Rieske (2Fe-2S) region); Sde_1788 (Conserved hypothetical protein); Sde_1795 (Hypothetical protein); mfd (Transcription-repair coupling factor); Sde_1807 (Conserved hypothetical protein); Sde_2016 (sohB peptidase. Serine peptidase. MEROPS family S49); Sde_2017 (Cation/multidrug efflux pump); Sde_2019 (Conserved hypothetical protein); Sde_2075 (Sporulation related); truA (tRNA pseudouridine synthase A); Sde_2082 (Tfp pilus assembly protein FimV-like protein); Sde_2100 (Conserved hypothetical protein); Sde_2511 (Cyclic nucleotide-binding); Sde_2512 (TonB-like protein); Sde_2536 (Hypothetical protein); Sde_2588 (Outer membrane chaperone Skp (OmpH)); Sde_2703 (MltA-interacting MipA); Sde_3166 (Protein of unknown function DUF1043); Sde_3187 (Conserved hypothetical protein); Sde_3217 (Conserved hypothetical protein); lptE (Rare lipoprotein B); Sde_3365 (Hypothetical protein); Sde_3369 (TfoX-like protein); Sde_3634 (Response regulator receiver); Sde_3673 (Conserved hypothetical protein)
Mostly uncharacterized, incl. Protein of unknown function DUF1631, and SPOR domain: Sde_0680 (Transcriptional regulator, XRE family); Sde_0751 (Protein of unknown function DUF1631); Sde_0809 (Zinc finger/thioredoxin putative); Sde_0875 (Protein of unknown function DUF1631); Sde_0876 (N-acetylmuramoyl-L-alanine amidase, family 2); Sde_0877 (Signaling modulator of AmpD, AmpE); Sde_0886 (Conserved hypothetical protein); Sde_0887 (Hypothetical protein); Sde_0917 (Sporulation related); Sde_1056 (Abortive infection protein); Sde_1080 (Conserved hypothetical protein); Sde_1378 (Conserved hypothetical protein); Sde_1672 (Rieske (2Fe-2S) region); Sde_1788 (Conserved hypothetical protein); Sde_1807 (Conserved hypothetical protein); Sde_2019 (Conserved hypothetical protein); Sde_2075 (Sporulation related); truA (tRNA pseudouridine synthase A); Sde_2082 (Tfp pilus assembly protein FimV-like protein); Sde_2100 (Conserved hypothetical protein); Sde_2511 (Cyclic nucleotide-binding); Sde_2512 (TonB-like protein); Sde_2536 (Hypothetical protein); Sde_2588 (Outer membrane chaperone Skp (OmpH)); Sde_2703 (MltA-interacting MipA); Sde_3166 (Protein of unknown function DUF1043); Sde_3187 (Conserved hypothetical protein); Sde_3217 (Conserved hypothetical protein); lptE (Rare lipoprotein B); Sde_3365 (Hypothetical protein); Sde_3369 (TfoX-like protein); Sde_3634 (Response regulator receiver); Sde_3673 (Conserved hypothetical protein)
Mostly uncharacterized, incl. Protein of unknown function DUF1631, and SPOR domain: Sde_0680 (Transcriptional regulator, XRE family); Sde_0751 (Protein of unknown function DUF1631); Sde_0809 (Zinc finger/thioredoxin putative); Sde_0875 (Protein of unknown function DUF1631); Sde_0876 (N-acetylmuramoyl-L-alanine amidase, family 2); Sde_0877 (Signaling modulator of AmpD, AmpE); Sde_0886 (Conserved hypothetical protein); Sde_0887 (Hypothetical protein); Sde_0917 (Sporulation related); Sde_1080 (Conserved hypothetical protein); Sde_1378 (Conserved hypothetical protein); Sde_1672 (Rieske (2Fe-2S) region); Sde_1788 (Conserved hypothetical protein); Sde_2019 (Conserved hypothetical protein); Sde_2075 (Sporulation related); truA (tRNA pseudouridine synthase A); Sde_2082 (Tfp pilus assembly protein FimV-like protein); Sde_2511 (Cyclic nucleotide-binding); Sde_2588 (Outer membrane chaperone Skp (OmpH)); Sde_3166 (Protein of unknown function DUF1043); Sde_3187 (Conserved hypothetical protein); Sde_3217 (Conserved hypothetical protein); Sde_3365 (Hypothetical protein); Sde_3634 (Response regulator receiver); Sde_3673 (Conserved hypothetical protein)
Mixed, incl. Protein of unknown function DUF1631, and SPOR domain: Sde_0680 (Transcriptional regulator, XRE family); Sde_0751 (Protein of unknown function DUF1631); Sde_0809 (Zinc finger/thioredoxin putative); Sde_0875 (Protein of unknown function DUF1631); Sde_0876 (N-acetylmuramoyl-L-alanine amidase, family 2); Sde_0877 (Signaling modulator of AmpD, AmpE); Sde_0886 (Conserved hypothetical protein); Sde_0887 (Hypothetical protein); Sde_0917 (Sporulation related); Sde_1080 (Conserved hypothetical protein); Sde_1378 (Conserved hypothetical protein); Sde_2019 (Conserved hypothetical protein); Sde_2075 (Sporulation related); Sde_2511 (Cyclic nucleotide-binding); Sde_2588 (Outer membrane chaperone Skp (OmpH)); Sde_3166 (Protein of unknown function DUF1043); Sde_3187 (Conserved hypothetical protein); Sde_3365 (Hypothetical protein); Sde_3634 (Response regulator receiver)
Mixed, incl. Protein of unknown function DUF1631, and Peptidoglycan catabolic process: Sde_0751 (Protein of unknown function DUF1631); Sde_0809 (Zinc finger/thioredoxin putative); Sde_0875 (Protein of unknown function DUF1631); Sde_0876 (N-acetylmuramoyl-L-alanine amidase, family 2); Sde_0877 (Signaling modulator of AmpD, AmpE); Sde_0917 (Sporulation related); Sde_1080 (Conserved hypothetical protein); Sde_2019 (Conserved hypothetical protein); Sde_2511 (Cyclic nucleotide-binding); Sde_3365 (Hypothetical protein); Sde_3634 (Response regulator receiver)
Mixed, incl. Protein of unknown function DUF1631, and HPT domain superfamily: Sde_0751 (Protein of unknown function DUF1631); Sde_0875 (Protein of unknown function DUF1631); Sde_1080 (Conserved hypothetical protein); Sde_2019 (Conserved hypothetical protein); Sde_3365 (Hypothetical protein); Sde_3634 (Response regulator receiver)
Mixed, incl. Phosphoenolpyruvate-protein phosphotransferase activity, and Chaperone-mediated protein folding: Sde_0680 (Transcriptional regulator, XRE family); Sde_1378 (Conserved hypothetical protein); Sde_2075 (Sporulation related); Sde_2588 (Outer membrane chaperone Skp (OmpH)); Sde_3166 (Protein of unknown function DUF1043); Sde_3187 (Conserved hypothetical protein)
Mixed, incl. tRNA pseudouridine synthesis, and LysM domain: Sde_1788 (Conserved hypothetical protein); truA (tRNA pseudouridine synthase A); Sde_2082 (Tfp pilus assembly protein FimV-like protein); Sde_3217 (Conserved hypothetical protein); Sde_3673 (Conserved hypothetical protein)
Mixed, incl. UvrB, interaction domain, and Regulation of DNA replication: Sde_0395 (Conserved hypothetical protein); Sde_0895 (Conserved hypothetical protein); Sde_0896 (Regulatory inactivation of DnaA Hda protein); Sde_1795 (Hypothetical protein); mfd (Transcription-repair coupling factor)
Mixed, incl. Polysaccharide biosynthetic process, and Polysaccharide transport: Sde_1195 (Conserved hypothetical protein); Sde_1215 (Hypothetical protein); Sde_1319 (Hypothetical protein); Sde_1576 (Polysaccharide export protein); Sde_1661 (Transcriptional regulator, AraC family); Sde_1710 (Major facilitator superfamily MFS_1); Sde_1769 (Phosphoesterase, PA-phosphatase related); Sde_1770 (Glycosyltransferase using lipid monophospho-sugars as glycosyl donors); Sde_1771 (Glycosyltransferase using lipid monophospho-sugars as glycosyl donors); Sde_1772 (B-glycosyltransferase-like protein); Sde_1773 (Hypothetical protein); Sde_1968 (Phage integrase); Sde_1996 (Hypothetical protein); Sde_2261 (Hypothetical protein); Sde_2287 (Response regulator receiver); Sde_2620 (Beta-lactamase-like protein); Sde_2626 (tRNA--hydroxylase); Sde_2627 (Conserved hypothetical protein); Sde_2628 (Protein of unknown function DUF81); Sde_2629 (Abortive infection protein); Sde_2695 (Hypothetical protein); Sde_2857 (Hypothetical protein); cbm2F (Putative polysaccharide-binding protein); Sde_3470 (Thrombospondin type 3 repeat); Sde_3791 (B-glycosyltransferase-like protein); Sde_3792 (Polysaccharide pyruvyl transferase); Sde_3793 (Capsular polysaccharide biosynthesis protein-like protein); Sde_3794 (Lipopolysaccharide biosynthesis); Sde_3795 (Polysaccharide export protein); Sde_3797 (Undecaprenyl-phosphate galactosephosphotransferase); Sde_3798 (B-glycosyltransferase-like protein); Sde_3801 (Polysaccharide biosynthesis protein); Sde_3802 (B-glycosyltransferase-like protein); Sde_3807 (Conserved hypothetical protein)
Mixed, incl. Polysaccharide biosynthetic process, and Polysaccharide transport: Sde_1195 (Conserved hypothetical protein); Sde_1215 (Hypothetical protein); Sde_1319 (Hypothetical protein); Sde_1576 (Polysaccharide export protein); Sde_1661 (Transcriptional regulator, AraC family); Sde_1710 (Major facilitator superfamily MFS_1); Sde_1769 (Phosphoesterase, PA-phosphatase related); Sde_1770 (Glycosyltransferase using lipid monophospho-sugars as glycosyl donors); Sde_1771 (Glycosyltransferase using lipid monophospho-sugars as glycosyl donors); Sde_1772 (B-glycosyltransferase-like protein); Sde_1773 (Hypothetical protein); Sde_1968 (Phage integrase); Sde_1996 (Hypothetical protein); Sde_2261 (Hypothetical protein); Sde_2287 (Response regulator receiver); Sde_2695 (Hypothetical protein); Sde_2857 (Hypothetical protein); cbm2F (Putative polysaccharide-binding protein); Sde_3470 (Thrombospondin type 3 repeat); Sde_3791 (B-glycosyltransferase-like protein); Sde_3792 (Polysaccharide pyruvyl transferase); Sde_3793 (Capsular polysaccharide biosynthesis protein-like protein); Sde_3794 (Lipopolysaccharide biosynthesis); Sde_3795 (Polysaccharide export protein); Sde_3797 (Undecaprenyl-phosphate galactosephosphotransferase); Sde_3798 (B-glycosyltransferase-like protein); Sde_3801 (Polysaccharide biosynthesis protein); Sde_3802 (B-glycosyltransferase-like protein); Sde_3807 (Conserved hypothetical protein)
Mixed, incl. Mannosylation, and Response to antibiotic: Sde_1215 (Hypothetical protein); Sde_1319 (Hypothetical protein); Sde_1661 (Transcriptional regulator, AraC family); Sde_1710 (Major facilitator superfamily MFS_1); Sde_1769 (Phosphoesterase, PA-phosphatase related); Sde_1770 (Glycosyltransferase using lipid monophospho-sugars as glycosyl donors); Sde_1771 (Glycosyltransferase using lipid monophospho-sugars as glycosyl donors); Sde_1772 (B-glycosyltransferase-like protein); Sde_1773 (Hypothetical protein); Sde_1996 (Hypothetical protein); Sde_2261 (Hypothetical protein); Sde_2287 (Response regulator receiver); Sde_2857 (Hypothetical protein); cbm2F (Putative polysaccharide-binding protein); Sde_3470 (Thrombospondin type 3 repeat); Sde_3807 (Conserved hypothetical protein)
Mixed, incl. Beta propeller domain, and Cadherin-like beta sandwich domain: Sde_1215 (Hypothetical protein); Sde_1319 (Hypothetical protein); Sde_1661 (Transcriptional regulator, AraC family); Sde_1710 (Major facilitator superfamily MFS_1); Sde_1996 (Hypothetical protein); Sde_2261 (Hypothetical protein); Sde_2287 (Response regulator receiver); cbm2F (Putative polysaccharide-binding protein); Sde_3470 (Thrombospondin type 3 repeat); Sde_3807 (Conserved hypothetical protein)
Mixed, incl. Beta propeller domain, and Cadherin-like beta sandwich domain: Sde_1215 (Hypothetical protein); Sde_2261 (Hypothetical protein); cbm2F (Putative polysaccharide-binding protein); Sde_3470 (Thrombospondin type 3 repeat); Sde_3807 (Conserved hypothetical protein)
Mannosylation, and Lysylphosphatidylglycerol synthase TM region: Sde_1769 (Phosphoesterase, PA-phosphatase related); Sde_1770 (Glycosyltransferase using lipid monophospho-sugars as glycosyl donors); Sde_1771 (Glycosyltransferase using lipid monophospho-sugars as glycosyl donors); Sde_1772 (B-glycosyltransferase-like protein); Sde_1773 (Hypothetical protein)
Mixed, incl. Polysaccharide transport, and Glycosyltransferase like family 2: Sde_1576 (Polysaccharide export protein); Sde_3791 (B-glycosyltransferase-like protein); Sde_3792 (Polysaccharide pyruvyl transferase); Sde_3793 (Capsular polysaccharide biosynthesis protein-like protein); Sde_3794 (Lipopolysaccharide biosynthesis); Sde_3795 (Polysaccharide export protein); Sde_3797 (Undecaprenyl-phosphate galactosephosphotransferase); Sde_3798 (B-glycosyltransferase-like protein); Sde_3801 (Polysaccharide biosynthesis protein); Sde_3802 (B-glycosyltransferase-like protein)
Mixed, incl. Protein tyrosine kinase activity, and Polysaccharide transport: Sde_3791 (B-glycosyltransferase-like protein); Sde_3792 (Polysaccharide pyruvyl transferase); Sde_3793 (Capsular polysaccharide biosynthesis protein-like protein); Sde_3794 (Lipopolysaccharide biosynthesis); Sde_3795 (Polysaccharide export protein)
Mixed, incl. tRNA-hydroxylase MiaE, and Tricarboxylic acid metabolic process: Sde_2620 (Beta-lactamase-like protein); Sde_2626 (tRNA--hydroxylase); Sde_2627 (Conserved hypothetical protein); Sde_2628 (Protein of unknown function DUF81); Sde_2629 (Abortive infection protein)
Mixed, incl. Protein of unknown function DUF1631, and Carbohydrate/purine kinase, PfkB, conserved site: Sde_0819 (PfkB); Sde_0820 (Protein of unknown function DUF1631); Sde_0821 (Hypothetical protein); Sde_0823 (Sigma-70 region 2); Sde_0824 (Von Willebrand factor, type A)
Mixed, incl. Bacterial secretion system, and Tetratricopeptide repeat: Sde_0254 (OmpA-like transmembrane region); Sde_0286 (Conserved hypothetical protein); Sde_2950 (Hypothetical protein); Sde_2951 (Conserved hypothetical protein); Sde_2952 (Conserved hypothetical protein); Sde_2953 (Fibro-slime); Sde_2954 (Hypothetical protein); Sde_2955 (Biopolymer transport protein); Sde_2956 (Conserved hypothetical protein); Sde_2957 (MotA/TolQ/ExbB proton channel); Sde_2958 (Hypothetical protein); Sde_2959 (TPR repeat); Sde_2960 (Tetratricopeptide TPR_2); Sde_2961 (Hypothetical protein); Sde_2962 (Conserved hypothetical protein); Sde_2963 (Conserved hypothetical protein); Sde_3548 (Conserved hypothetical protein); Sde_3549 (Protein of unknown function DUF1058); Sde_3550 (Conserved hypothetical protein); Sde_3551 (Thioredoxin-like protein); Sde_3552 (Conserved hypothetical protein); Sde_3553 (Conserved hypothetical protein); Sde_3554 (Hypothetical protein); Sde_3555 (Hypothetical protein); Sde_3560 (Conserved hypothetical protein); Sde_3561 (Biopolymer transport protein); Sde_3562 (Conserved hypothetical protein); Sde_3563 (MotA/TolQ/ExbB proton channel); Sde_3564 (Hypothetical protein); Sde_3565 (TPR repeat); Sde_3566 (Tetratricopeptide region); Sde_3567 (Hypothetical protein); Sde_3568 (Conserved hypothetical protein); Sde_3570 (Type II secretion system protein N); Sde_3571 (General secretion pathway M protein); Sde_3572 (General secretion pathway L); Sde_3573 (General secretion pathway protein K); Sde_3574 (General secretion pathway protein J); Sde_3575 (General secretion pathway protein I); Sde_3576 (General secretion pathway protein H); Sde_3577 (General secretion pathway protein G); Sde_3578 (General secretion pathway protein F); Sde_3579 (Type II secretion system protein E); Sde_3580 (Type II and III secretion system protein); Sde_3581 (Type II secretion system protein C)
Mixed, incl. Bacterial secretion system, and Tetratricopeptide repeat: Sde_0254 (OmpA-like transmembrane region); Sde_0286 (Conserved hypothetical protein); Sde_2953 (Fibro-slime); Sde_2954 (Hypothetical protein); Sde_2955 (Biopolymer transport protein); Sde_2956 (Conserved hypothetical protein); Sde_2957 (MotA/TolQ/ExbB proton channel); Sde_2959 (TPR repeat); Sde_2960 (Tetratricopeptide TPR_2); Sde_3548 (Conserved hypothetical protein); Sde_3549 (Protein of unknown function DUF1058); Sde_3550 (Conserved hypothetical protein); Sde_3551 (Thioredoxin-like protein); Sde_3552 (Conserved hypothetical protein); Sde_3553 (Conserved hypothetical protein); Sde_3554 (Hypothetical protein); Sde_3555 (Hypothetical protein); Sde_3560 (Conserved hypothetical protein); Sde_3561 (Biopolymer transport protein); Sde_3562 (Conserved hypothetical protein); Sde_3563 (MotA/TolQ/ExbB proton channel); Sde_3564 (Hypothetical protein); Sde_3565 (TPR repeat); Sde_3566 (Tetratricopeptide region); Sde_3567 (Hypothetical protein); Sde_3568 (Conserved hypothetical protein); Sde_3570 (Type II secretion system protein N); Sde_3571 (General secretion pathway M protein); Sde_3572 (General secretion pathway L); Sde_3573 (General secretion pathway protein K); Sde_3574 (General secretion pathway protein J); Sde_3575 (General secretion pathway protein I); Sde_3576 (General secretion pathway protein H); Sde_3577 (General secretion pathway protein G); Sde_3578 (General secretion pathway protein F); Sde_3579 (Type II secretion system protein E); Sde_3580 (Type II and III secretion system protein); Sde_3581 (Type II secretion system protein C)
Mixed, incl. Biopolymer transport protein ExbD/TolR, and Tetratricopeptide repeat: Sde_0254 (OmpA-like transmembrane region); Sde_0286 (Conserved hypothetical protein); Sde_2953 (Fibro-slime); Sde_2954 (Hypothetical protein); Sde_2955 (Biopolymer transport protein); Sde_2956 (Conserved hypothetical protein); Sde_2957 (MotA/TolQ/ExbB proton channel); Sde_2959 (TPR repeat); Sde_2960 (Tetratricopeptide TPR_2); Sde_3548 (Conserved hypothetical protein); Sde_3549 (Protein of unknown function DUF1058); Sde_3550 (Conserved hypothetical protein); Sde_3551 (Thioredoxin-like protein); Sde_3552 (Conserved hypothetical protein); Sde_3553 (Conserved hypothetical protein); Sde_3554 (Hypothetical protein); Sde_3555 (Hypothetical protein); Sde_3560 (Conserved hypothetical protein); Sde_3561 (Biopolymer transport protein); Sde_3562 (Conserved hypothetical protein); Sde_3563 (MotA/TolQ/ExbB proton channel); Sde_3565 (TPR repeat); Sde_3566 (Tetratricopeptide region)
Mixed, incl. Biopolymer transport protein ExbD/TolR, and Tetratricopeptide repeat: Sde_2953 (Fibro-slime); Sde_2954 (Hypothetical protein); Sde_2955 (Biopolymer transport protein); Sde_2956 (Conserved hypothetical protein); Sde_2957 (MotA/TolQ/ExbB proton channel); Sde_2959 (TPR repeat); Sde_2960 (Tetratricopeptide TPR_2); Sde_3560 (Conserved hypothetical protein); Sde_3561 (Biopolymer transport protein); Sde_3562 (Conserved hypothetical protein); Sde_3563 (MotA/TolQ/ExbB proton channel); Sde_3565 (TPR repeat); Sde_3566 (Tetratricopeptide region)
Tetratricopeptide repeat, and Biopolymer transport protein ExbD/TolR: Sde_2954 (Hypothetical protein); Sde_2955 (Biopolymer transport protein); Sde_2956 (Conserved hypothetical protein); Sde_2957 (MotA/TolQ/ExbB proton channel); Sde_2959 (TPR repeat); Sde_2960 (Tetratricopeptide TPR_2)
Tetratricopeptide repeat, and Biopolymer transport protein ExbD/TolR: Sde_3560 (Conserved hypothetical protein); Sde_3561 (Biopolymer transport protein); Sde_3562 (Conserved hypothetical protein); Sde_3563 (MotA/TolQ/ExbB proton channel); Sde_3565 (TPR repeat); Sde_3566 (Tetratricopeptide region)
Mixed, incl. Bacterial SH3 domain homologues, and Domain of unknown function DUF4266: Sde_3548 (Conserved hypothetical protein); Sde_3549 (Protein of unknown function DUF1058); Sde_3550 (Conserved hypothetical protein); Sde_3551 (Thioredoxin-like protein); Sde_3552 (Conserved hypothetical protein); Sde_3553 (Conserved hypothetical protein)
Ribonuclease E/G, and 3 exoribonuclease family, domain 2: rne (RNAse E); pnp (Polyribonucleotide nucleotidyltransferase); Sde_3181 (Uncharacterised P-loop ATPase protein UPF0042); Sde_3188 (RNAse G); rho (Transcription termination factor Rho)
Protein secretion by the type II secretion system, and NolW-like: Sde_3571 (General secretion pathway M protein); Sde_3572 (General secretion pathway L); Sde_3573 (General secretion pathway protein K); Sde_3574 (General secretion pathway protein J); Sde_3575 (General secretion pathway protein I); Sde_3576 (General secretion pathway protein H); Sde_3577 (General secretion pathway protein G); Sde_3578 (General secretion pathway protein F); Sde_3579 (Type II secretion system protein E); Sde_3580 (Type II and III secretion system protein); Sde_3581 (Type II secretion system protein C)
Type II protein secretion system complex: Sde_3571 (General secretion pathway M protein); Sde_3572 (General secretion pathway L); Sde_3573 (General secretion pathway protein K); Sde_3574 (General secretion pathway protein J); Sde_3575 (General secretion pathway protein I)
Mixed, incl. NolW-like, and T2SS_GspF/T4SS_PilC conserved site: Sde_3577 (General secretion pathway protein G); Sde_3578 (General secretion pathway protein F); Sde_3579 (Type II secretion system protein E); Sde_3580 (Type II and III secretion system protein); Sde_3581 (Type II secretion system protein C)
Mixed, incl. SAP domain superfamily, and Spermidine synthase activity: Sde_2950 (Hypothetical protein); Sde_2951 (Conserved hypothetical protein); Sde_2952 (Conserved hypothetical protein); Sde_2958 (Hypothetical protein); Sde_2961 (Hypothetical protein); Sde_2962 (Conserved hypothetical protein); Sde_2963 (Conserved hypothetical protein)
Mixed, incl. Amidase activity, and Iron ion transport: Sde_0400 (Peptidoglycan hydrolase-like protein); ces4D (Polysaccharide deacetylase-like protein); Sde_0668 (Protein of unknown function DUF481); Sde_0832 (Cl- channel, voltage gated); Sde_0834 (Conserved hypothetical protein); Sde_0835 (Protein of unknown function DUF583); erpA (HesB/YadR/YfhF); Sde_0837 (Hypothetical protein); gly63A (A-glycosidase-like protein); Sde_0855 (Peptidase M23B); Sde_1154 (Antibiotic biosynthesis monooxygenase); Sde_2088 (Conserved hypothetical protein); Sde_3402 (TonB-like protein); Sde_3403 (Hypothetical protein); Sde_3404 (Hypothetical protein); Sde_3405 (TonB-dependent receptor, plug); Sde_3406 (Histidine kinase); Sde_3407 (Nicotinamide mononucleotide transporter PnuC); Sde_3912 (Peptidoglycan hydrolase-like protein)
Mixed, incl. Amidase activity, and Chalcone isomerase: Sde_0400 (Peptidoglycan hydrolase-like protein); ces4D (Polysaccharide deacetylase-like protein); Sde_0668 (Protein of unknown function DUF481); Sde_2088 (Conserved hypothetical protein); Sde_3402 (TonB-like protein); Sde_3403 (Hypothetical protein); Sde_3404 (Hypothetical protein); Sde_3405 (TonB-dependent receptor, plug); Sde_3406 (Histidine kinase); Sde_3407 (Nicotinamide mononucleotide transporter PnuC); Sde_3912 (Peptidoglycan hydrolase-like protein)
Mixed, incl. Nucleoside transport, and Protein of unknown function DUF481: Sde_0668 (Protein of unknown function DUF481); Sde_2088 (Conserved hypothetical protein); Sde_3405 (TonB-dependent receptor, plug); Sde_3406 (Histidine kinase); Sde_3407 (Nicotinamide mononucleotide transporter PnuC)
Mixed, incl. DsrEFH-like, and FeS cluster insertion protein: Sde_0834 (Conserved hypothetical protein); Sde_0835 (Protein of unknown function DUF583); erpA (HesB/YadR/YfhF); Sde_0837 (Hypothetical protein); gly63A (A-glycosidase-like protein); Sde_0855 (Peptidase M23B)
Mixed, incl. Membrane transport protein MMPL domain, and Outer membrane lipoprotein-sorting protein: Sde_0361 (Regulatory protein, TetR); Sde_0562 (Putative integral membrane protein); Sde_1314 (Regulatory protein, TetR); Sde_1315 (Hypothetical protein); Sde_1316 (Conserved hypothetical protein); Sde_1317 (Patched); Sde_1320 (Regulatory protein, TetR); Sde_1321 (Conserved hypothetical protein); Sde_1322 (Hypothetical protein); Sde_1323 (Conserved hypothetical protein); Sde_3356 (Glutathione-dependent formaldehyde-activating, GFA); Sde_3357 (Patched); Sde_3358 (SelT/selW/selH selenoprotein)
